Chemical carcinogenesis - DNA adducts - Lemur catta (Ring-tailed lemur)
KEGG pathway lcat05204
Organism: Lemur catta (Ring-tailed lemur) (Eukaryotes > Animals > Mammals > Primates)
Genes are placed on KEGG's reference pathway by orthology. The organism may not use every step.
Class: Human Diseases > Cancer: overview

It has been estimated that exposure to environmental chemical carcinogens may contribute significantly to the causation of a sizable fraction, perhaps a majority, of human cancers. Human carcinogens act through a variety of genotoxic and non-genotoxic mechanisms. Genotoxic carcinogens can attack biological macromolecules such as DNA and RNA either directly or indirectly through metabolism, resulting in the formation of adducts with these macromolecules. If DNA adducts escape cellular repair mechanisms and persist, they may lead to miscoding, resulting in permanent mutations. Mutations cause an undefined number of cell changes, translated into aberrant protein expression and in changes in cell cycle control.

Genes
  SULT2A1 (123623885): sulfotransferase 2A1 [K11822; EC 2.8.2.14]
  123624295: cytochrome P450 2A13-like isoform X1 [K17685; EC 1.14.14.1]
  123624369: cytochrome P450 1A1 isoform X1 [K07408; EC 1.14.14.1]
  123624379: cytochrome P450 1A2 isoform X1 [K07409; EC 1.14.14.1]
  123624858: UDP-glucuronosyltransferase 2B4-like [K00699; EC 2.4.1.17]
  UGT2A3 (123624859): UDP-glucuronosyltransferase 2A3 [K00699; EC 2.4.1.17]
  123624861: UDP-glucuronosyltransferase 2B4-like isoform X1 [K00699; EC 2.4.1.17]
  123624862: UDP-glucuronosyltransferase 2B4-like [K00699; EC 2.4.1.17]
  123624863: UDP-glucuronosyltransferase 2A2 isoform X1 [K00699; EC 2.4.1.17]
  123624867: UDP-glucuronosyltransferase 2B17-like isoform X1 [K00699; EC 2.4.1.17]
  123624868: UDP-glucuronosyltransferase 2B4-like [K00699; EC 2.4.1.17]
  123625715: glutathione S-transferase theta-3-like isoform X1 [K00799; EC 2.5.1.18]
  123625716: glutathione S-transferase theta-1 [K00799; EC 2.5.1.18]
  123625717: glutathione S-transferase theta-4-like [K00799; EC 2.5.1.18]
  123625718: glutathione S-transferase theta-2B-like [K00799; EC 2.5.1.18]
  123625742: glutathione S-transferase theta-2B-like [K00799; EC 2.5.1.18]
  123625743: glutathione S-transferase theta-4 [K00799; EC 2.5.1.18]
  123625744: glutathione S-transferase theta-1-like [K00799; EC 2.5.1.18]
  123625745: glutathione S-transferase theta-3-like [K00799; EC 2.5.1.18]
  123626451: arylamine N-acetyltransferase 1-like [K00622; EC 2.3.1.5]
  123626489: arylamine N-acetyltransferase 1 isoform X1 [K00622; EC 2.3.1.5]
  PTGS2 (123626853): prostaglandin G/H synthase 2 [K11987; EC 1.14.99.1]
  HSD11B1 (123626922): corticosteroid 11-beta-dehydrogenase isozyme 1 [K15680; EC 1.1.1.146]
  HPGDS (123627259): hematopoietic prostaglandin D synthase isoform X1 [K04097; EC 5.3.99.2, 2.5.1.18]
  EPHX1 (123627522): epoxide hydrolase 1 [K01253; EC 3.3.2.9]
  123630719: carbonyl reductase [NADPH] 1 [K00079; EC 1.1.1.184, 1.1.1.189, 1.1.1.197]
  123630720: carbonyl reductase [NADPH] 1-like [K00079; EC 1.1.1.184, 1.1.1.189, 1.1.1.197]
  123630721: carbonyl reductase [NADPH] 1-like [K00079; EC 1.1.1.184, 1.1.1.189, 1.1.1.197]
  123630722: carbonyl reductase [NADPH] 1-like [K00079; EC 1.1.1.184, 1.1.1.189, 1.1.1.197]
  123631584: cytochrome P450 3A4-like [K07424; EC 1.14.14.1]
  123631585: cytochrome P450 3A5-like [K07424; EC 1.14.14.1]
  123631588: cytochrome P450 3A4-like [K07424; EC 1.14.14.1]
  123631589: cytochrome P450 3A4-like isoform X1 [K07424; EC 1.14.14.1]
  123631591: cytochrome P450 3A4-like [K17689; EC 1.14.13.32, 1.14.14.55, 1.14.14.56, 1.14.14.57, 1.14.14.73, 1.14.14.-]
  123631593: cytochrome P450 3A4-like [K17689; EC 1.14.13.32, 1.14.14.55, 1.14.14.56, 1.14.14.57, 1.14.14.73, 1.14.14.-]
  123632782: sulfotransferase 1A1 isoform X1 [K01014; EC 2.8.2.1]
  123632947: glutathione S-transferase A3-like isoform X1 [K00799; EC 2.5.1.18]
  123632948: glutathione S-transferase A1-like isoform X1 [K00799; EC 2.5.1.18]
  123632949: glutathione S-transferase A1-like [K00799; EC 2.5.1.18]
  123632950: glutathione S-transferase A3-like [K00799; EC 2.5.1.18]
  123632953: glutathione S-transferase alpha-4-like [K00799; EC 2.5.1.18]
  123632954: glutathione S-transferase A4 [K00799; EC 2.5.1.18]
  MGST3 (123634926): microsomal glutathione S-transferase 3 [K00799; EC 2.5.1.18]
  123635005: glutathione S-transferase Mu 1 [K00799; EC 2.5.1.18]
  123635006: glutathione S-transferase Mu 1-like [K00799; EC 2.5.1.18]
  123635007: glutathione S-transferase Mu 2 [K00799; EC 2.5.1.18]
  GSTM4 (123635008): glutathione S-transferase Mu 4 [K00799; EC 2.5.1.18]
  GSTM3 (123635009): glutathione S-transferase Mu 3 [K00799; EC 2.5.1.18]
  HSD11B1L (123636543): hydroxysteroid 11-beta-dehydrogenase 1-like protein isoform X1 [K15680; EC 1.1.1.146]
  123636812: cytochrome P450 1B1 [K07410; EC 1.14.14.1]
  MGST2 (123638555): microsomal glutathione S-transferase 2 isoform X1 [K00799; EC 2.5.1.18]
  MGST1 (123639957): microsomal glutathione S-transferase 1 [K00799; EC 2.5.1.18]
  123642835: glutathione S-transferase P [K23790; EC 2.5.1.18]
  123642836: glutathione S-transferase P-like [K23790; EC 2.5.1.18]
  123643446: UDP-glucuronosyltransferase 1A3-like [K00699; EC 2.4.1.17]
  123643760: UDP-glucuronosyltransferase 1-6-like [K00699; EC 2.4.1.17]
  123643798: UDP-glucuronosyltransferase 1-6 isoform X1 [K00699; EC 2.4.1.17]
  123643799: UDP-glucuronosyltransferase 1A8-like [K00699; EC 2.4.1.17]
  123643801: UDP-glucuronosyltransferase 1A10-like [K00699; EC 2.4.1.17]
  123643802: UDP-glucuronosyltransferase 1A10-like [K00699; EC 2.4.1.17]
  123643803: UDP-glucuronosyltransferase 1A10-like [K00699; EC 2.4.1.17]
  123643804: UDP-glucuronosyltransferase 1A8-like [K00699; EC 2.4.1.17]
  123643805: UDP-glucuronosyltransferase 1A8-like isoform X1 [K00699; EC 2.4.1.17]
  GSTK1 (123647586): glutathione S-transferase kappa 1 isoform X1 [K13299; EC 2.5.1.18]
  GSTO2 (123649624): glutathione S-transferase omega-2 [K00799; EC 2.5.1.18]
  123649683: cytochrome P450 2C18-like isoform X1 [K17720; EC 1.14.14.1]
  123649856: cytochrome P450 family 2 subfamily E1 [K07415; EC 1.14.14.-]
  123650042: cytochrome P450 2C21-like [K07413; EC 1.14.14.1]
  123650043: cytochrome P450 2C18-like isoform X1 [K17718; EC 1.14.14.1]
  123650045: cytochrome P450 2C18-like isoform X1 [K17718; EC 1.14.14.1]
  123650046: cytochrome P450 2C21-like [K07413; EC 1.14.14.1]
  123650047: cytochrome P450 2C20-like [K17718; EC 1.14.14.1]
  123650048: cytochrome P450 2C18-like [K17718; EC 1.14.14.1]
  123650138: cytochrome P450 2C23-like [K07413; EC 1.14.14.1]
  GSTO1 (123650451): glutathione S-transferase omega-1 [K00799; EC 2.5.1.18]

Compounds on the reference map, across all species
Hydrogen peroxide; Naphthalene-1,2-diol; N-Acetoxy-4-aminobiphenyl; N-Hydroxy-4-aminobiphenyl; Chromium; Ethylene; Ethylene oxide; 1,2-Dichloroethane; Chloroacetaldehyde; Vinyl chloride; Aflatoxin B1; Melphalan; Benzo[a]pyrene; Thiotepa; 4-Aminobiphenyl; 9-Hydroxybenzo[a]pyrene; N-Nitrosodimethylamine; 1,2-Naphthoquinone; Benzo[a]pyrene-9,10-oxide; Benzo[a]pyrene-7,8-oxide; Benzo[a]pyrene-4,5-oxide; Benzo[a]pyrene-7,8-dihydrodiol; Benzo[a]pyrene-7,8-dihydrodiol-9,10-oxide; 9-Hydroxybenzo[a]pyrene-4,5-oxide; 4,5-Dihydro-4-hydroxy-5-S-glutathionyl-benzo[a]pyrene; 7,8-Dihydro-7-hydroxy-8-S-glutathionyl-benzo[a]pyrene; Glutathione episulfonium ion; 2-Amino-1-methyl-6-phenylimidazo[4,5-b]pyridine; 4-(N-Nitrosomethylamino)-1-(3-pyridyl)-1-butanone; Hydroxyl radical; Sulfur mustard; 2-Amino-3-methylimidazo[4,5-f]quinoline; MeIQx; 7,12-Dimethylbenz[a]anthracene; 1a,11b-Dihydro-4,9-dimethylbenz[a]anthra[3,4-b]oxirene; trans-3,4-Dihydro-3,4-dihydroxy-7,12-dimethylbenz[a]anthracene; Sudan I; (1aalpha,2beta,3alpha,11calpha)-1a,2,3,11c-Tetrahydro-6,11-dimethylbenzo[6,7]phenanthro[3,4-b]oxirene-2,3-diol; 7-Hydroxymethyl-12-methylbenz[a]anthracene; 7-Hydroxymethyl-12-methylbenz[a]anthracene sulfate; 4-[(Hydroxymethyl)nitrosoamino]-1-(3-pyridinyl)-1-butanone; 4-(Nitrosoamino)-1-(3-pyridinyl)-1-butanone; 4-Hydroxy-1-(3-pyridinyl)-1-butanone; 4-Hydroxy-4-(methylnitrosoamino)-1-(3-pyridinyl)-1-butanone; 4-Oxo-1-(3-pyridyl)-1-butanone; N-Nitrosomethanamine; 3-Succinoylpyridine; 4-(Methylnitrosamino)-1-(3-pyridyl)-1-butanol; 1-(Methylnitrosoamino)-4-(3-pyridinyl)-1,4-butanediol; 5-(3-Pyridyl)-2-hydroxytetrahydrofuran; gamma-Hydroxy-3-pyridinebutanoate; alpha-[3-[(Hydroxymethyl)nitrosoamino]propyl]-3-pyridinemethanol; alpha-[3-(Nitrosoamino)propyl]-3-pyridinemethanol; 1-(3-Pyridinyl)-1,4-butanediol; Aflatoxin B1-exo-8,9-epoxide; 4-(Methylnitrosamino)-1-(1-oxido-3-pyridinyl)-1-butanone; 4-(Methylnitrosamino)-1-(3-pyridyl-N-oxide)-1-butanol; 4-(Methylnitrosamino)-1-(3-pyridyl)-1-butanol glucuronide; NNAL-N-glucuronide; 1-Phenylazo-2,6-dihydroxynaphthalene; 1-(4-Hydroxyphenylazo)-2-naphthol; 1-(4-Hydroxyphenylazo)-naphthalene-2,6-diol; 1-(3,4-Dihydroxyphenylazo)-2-naphthol; Benzenediazonium; 4-Acetylaminobiphenyl; 2-Hydroxyamino-1-methyl-6-phenylimidazo[4,5-b]pyridine; 2-Acetoxyamino-1-methyl-6-phenylimidazo[4,5-b]pyridine; N-Sulfonyloxy-PhIP; N-Hydroxy-IQ; N-Acetoxy-IQ; N-Hydroxy-MeIQx; N-Acetoxy-MeIQx; alpha-Hydroxy-NDMA; Methyldiazonium ion; Chloroethylene oxide; S-(2-Chloroethyl)glutathione; 1,2-Dichloroethanol; Methyldiazohydroxide

Related pathways
  Metabolism of xenobiotics by cytochrome P450; Colorectal cancer; Renal cell carcinoma; Prostate cancer; Bladder cancer; Acute myeloid leukemia; Small cell lung cancer; Non-small cell lung cancer; Breast cancer; Hepatocellular carcinoma; Gastric cancer
